Glyoxylate and dicarboxylate metabolism - Undibacterium sp. KW1
KEGG pathway und00630
Organism: Undibacterium sp. KW1 (Prokaryotes > Bacteria > Betaproteobacteria > Undibacterium)
The steps and any description are KEGG's general ones. This genome's genes are matched to them by orthology.
Class: Metabolism > Carbohydrate metabolism

## Glyoxylate cycle (module M00012, complete in this genome)
1. Acetyl-CoA + Oxaloacetate <=> Citrate. Citrate + CoA <=> Acetyl-CoA + H2O + Oxaloacetate (R00351, EC 2.3.3.1). Catalysed by citrate synthase: UNDKW_5148, gltA (UNDKW_2721).
2. Citrate <=> cis-Aconitate. Citrate <=> cis-Aconitate + H2O (R01325, EC 4.2.1.3). Catalysed by aconitate hydratase: acnA (UNDKW_2731).
3. cis-Aconitate <=> Isocitrate. Isocitrate <=> cis-Aconitate + H2O (R01900, EC 4.2.1.3). Catalysed by aconitate hydratase: acnA.
4. Isocitrate => Glyoxylate. Isocitrate <=> Succinate + Glyoxylate (R00479, EC 4.1.3.1). Catalysed by isocitrate/methylisocitrate lyase: aceA (UNDKW_2865).
5. Acetyl-CoA + Glyoxylate <=> (S)-Malate. (S)-Malate + CoA <=> Acetyl-CoA + H2O + Glyoxylate (R00472, EC 2.3.3.9). Catalysed by malate synthase: aceB (UNDKW_3153).
6. (S)-Malate <=> Oxaloacetate. (S)-Malate + NAD+ <=> Oxaloacetate + NADH + H+ (R00342, EC 1.1.1.37). Catalysed by malate dehydrogenase: mdH (UNDKW_2728).

## Further reactions
- Acetyl-CoA => Acetoacetyl-CoA. 2 Acetyl-CoA <=> CoA + Acetoacetyl-CoA (R00238, EC 2.3.1.9). Catalysed by acetyl-CoA C-acetyltransferase: UNDKW_5401, phbA (UNDKW_5748), UNDKW_2691, UNDKW_3162.
- Acetoacetyl-CoA => (R)-3-Hydroxybutanoyl-CoA. (R)-3-Hydroxybutanoyl-CoA + NADP+ <=> Acetoacetyl-CoA + NADPH + H+ (R01977, EC 1.1.1.36). Catalysed by acetoacetyl-CoA reductase: phbB-1 (UNDKW_2739).
- 2-Phosphoglycolate => Glycolate. 2-Phosphoglycolate + H2O <=> Glycolate + Orthophosphate (R01334, EC 3.1.3.18). Catalysed by phosphoglycolate phosphatase: gph-2 (UNDKW_4834), UNDKW_2787.
- Glycolate + Oxygen <=> Glyoxylate + Hydrogen peroxide (R00475, EC 1.1.3.15). Catalysed by glycolate dehydrogenase FAD-linked subunit: glcD (UNDKW_0914); glycolate dehydrogenase FAD-binding subunit: glcE (UNDKW_0915); glycolate dehydrogenase iron-sulfur subunit: glcF (UNDKW_0916).
- Hydrogen peroxide => Oxygen. 2 Hydrogen peroxide <=> Oxygen + 2 H2O (R00009, EC 1.11.1.6). Catalysed by catalase: katA (UNDKW_4152).
- Glycine => L-Serine. 5,10-Methylenetetrahydrofolate + Glycine + H2O <=> Tetrahydrofolate + L-Serine (R00945, EC 2.1.2.1). Catalysed by glycine hydroxymethyltransferase: glyA1 (UNDKW_1392).
- Hydroxypyruvate => D-Glycerate. D-Glycerate + NAD+ <=> Hydroxypyruvate + NADH + H+ (R01388, EC 1.1.1.29, 1.1.1.81). Catalysed by glycerate dehydrogenase: UNDKW_4136; glyoxylate/hydroxypyruvate/2-ketogluconate reductase: UNDKW_2834.
- Hydroxypyruvate => D-Glycerate. D-Glycerate + NADP+ <=> Hydroxypyruvate + NADPH + H+ (R01392, EC 1.1.1.79, 1.1.1.81). Catalysed by glyoxylate/hydroxypyruvate/2-ketogluconate reductase: UNDKW_2834.
- Glycine => Ammonia. Glycine + Tetrahydrofolate + NAD+ <=> 5,10-Methylenetetrahydrofolate + Ammonia + CO2 + NADH + H+ (R01221, EC 1.4.1.27). Catalysed by glycine cleavage system P protein (glycine dehydrogenase): gcvP (UNDKW_3207); dihydrolipoyl dehydrogenase: lpdA (UNDKW_1321), odhL (UNDKW_2717); glycine cleavage system T protein (aminomethyltransferase): gcvT (UNDKW_3209); glycine cleavage system H protein: gcvH (UNDKW_3208).
- Glyoxylate => 2-Hydroxy-3-oxopropanoate. 2 Glyoxylate <=> 2-Hydroxy-3-oxopropanoate + CO2 (R00013, EC 4.1.1.47). Catalysed by tartronate-semialdehyde synthase: gcl (UNDKW_5681).
- Formate <=> CO2. Formate + NAD+ <=> H+ + CO2 + NADH (R00519, EC 1.17.1.9). Catalysed by formate dehydrogenase major subunit: fdsA (UNDKW_3689); formate dehydrogenase iron-sulfur subunit: nuoF (UNDKW_3687).
- Glycolate <=> Glyoxylate. Glycolate + NADP+ <=> Glyoxylate + NADPH + H+ (R00465, EC 1.1.1.79). Catalysed by glyoxylate/hydroxypyruvate/2-ketogluconate reductase: UNDKW_2834.
- Glycolate => Glyoxylate. Glycolate + Acceptor <=> Glyoxylate + Reduced acceptor (R00476, EC 1.1.99.14). Catalysed by glycolate dehydrogenase FAD-linked subunit: glcD; glycolate dehydrogenase FAD-binding subunit: glcE; glycolate dehydrogenase iron-sulfur subunit: glcF.
- Glycolate <=> Glyoxylate. Glycolate + NAD+ <=> Glyoxylate + NADH + H+ (R00717, EC 1.1.1.29). Catalysed by glycerate dehydrogenase: UNDKW_4136.
- Hydroxypyruvate <=> 2-Hydroxy-3-oxopropanoate (R01394, EC 5.3.1.22). Catalysed by hydroxypyruvate isomerase: UNDKW_5680.
- D-Glycerate <=> 2-Hydroxy-3-oxopropanoate. D-Glycerate + NAD+ <=> 2-Hydroxy-3-oxopropanoate + NADH + H+ (R01745, EC 1.1.1.60). Catalysed by 2-hydroxy-3-oxopropionate reductase: UNDKW_5679, UNDKW_4827.
- D-Glycerate <=> 2-Hydroxy-3-oxopropanoate. D-Glycerate + NADP+ <=> 2-Hydroxy-3-oxopropanoate + NADPH + H+ (R01747, EC 1.1.1.60). Catalysed by 2-hydroxy-3-oxopropionate reductase: UNDKW_5679, UNDKW_4827.
- D-Glycerate => 2-Phospho-D-glycerate. D-Glycerate + ATP <=> 2-Phospho-D-glycerate + ADP (R08572, EC 2.7.1.165). Catalysed by glycerate 2-kinase: UNDKW_4137; glycerate 2-kinase: UNDKW_5678.
- Acetate => Acetyl-CoA. ATP + Acetate + CoA <=> AMP + Diphosphate + Acetyl-CoA (R00235, EC 6.2.1.1). Catalysed by acetyl-CoA synthetase: acsA (UNDKW_2357), UNDKW_2807.
- 4-Hydroxy-2-oxoglutarate <=> Pyruvate + Glyoxylate (R00470, EC 4.1.3.42). Catalysed by 2-dehydro-3-deoxyphosphogluconate aldolase / (4S)-4-hydroxy-2-oxoglutarate aldolase: eda (UNDKW_3239).
- N-Formylderivatives => Formate. N-Formyl-L-glutamate + H2O <=> Formate + L-Glutamate (R00525, EC 3.5.1.68). Catalysed by N-formylglutamate deformylase: hutG (UNDKW_0353).
- N-Formylderivatives => Formate. 10-Formyltetrahydrofolate + H2O <=> Formate + Tetrahydrofolate (R00944, EC 3.5.1.10). Catalysed by formyltetrahydrofolate deformylase: purU (UNDKW_2047).

## Compounds on the reference map, across all species
Oxygen; CO2; Ammonia; Pyruvate; Acetyl-CoA; L-Glutamate; 2-Oxoglutarate; Hydrogen peroxide; Acetate; Oxaloacetate; Glycine; Succinate; Glyoxylate; Formate; L-Glutamine; L-Serine; Succinyl-CoA; Propanoyl-CoA; Glycerone phosphate; Butanoyl-CoA; (S)-Malate; Citrate; Glycolate; Hydroxypyruvate; 3-Phospho-D-glycerate; Oxalate; D-Glycerate; Glycolaldehyde; Isocitrate; Oxalyl-CoA; Acetoacetyl-CoA; cis-Aconitate; meso-Tartaric acid; 2-Phospho-D-glycerate; (S)-Methylmalonyl-CoA; Formyl-CoA; Crotonoyl-CoA; Pentanoyl-CoA; (R,R)-Tartaric acid; Dihydroxyfumarate; 2-Phosphoglycolate; 4-Hydroxy-2-oxoglutarate; 2-Hydroxy-3-oxopropanoate; D-Ribulose 1,5-bisphosphate; (R)-Methylmalonyl-CoA; Ethylene glycol; Mesaconate; 3-Ethylmalate; 3-Oxalomalate; 3-Propylmalate; Formyl phosphate; 2-Hydroxy-3-oxoadipate; 2-Hydroxy-3-oxosuccinate; trans-2,3-Epoxysuccinate; (R)-3-Hydroxybutanoyl-CoA; L-threo-3-Methylaspartate; L-Malyl-CoA; L-erythro-3-Methylmalyl-CoA; 2-Methylfumaryl-CoA; N-Formylderivatives; (2S)-Ethylmalonyl-CoA; (2S)-Methylsuccinyl-CoA; (2R)-Ethylmalonyl-CoA; D-Ribulose 1-phosphate

## Modules complete in this genome
- Glyoxylate cycle (M00012)
- Glycine cleavage system (M00621)

## Related pathways
- Glycolysis / Gluconeogenesis; Citrate cycle (TCA cycle); Pentose phosphate pathway; Ascorbate and aldarate metabolism; Fatty acid degradation; Purine metabolism; Alanine, aspartate and glutamate metabolism; Glycine, serine and threonine metabolism; Pyruvate metabolism; Carbon fixation by Calvin cycle; Vitamin B6 metabolism; Nitrogen metabolism
